Organism: Musa acuminata
Source: MapMan bin assignment (PLAZA 5.0)

Genes assigned to this bin (1):
- Ma09_g19100

MapMan bin: DNA damage response > nucleotide excision repair (NER) > multi-functional TFIIh complex > CAK kinase module > cyclin subunit
Identifier: 14.6.3.1.2
Parent bin: DNA damage response > nucleotide excision repair (NER) > multi-functional TFIIh complex > CAK kinase module
